MapMan bin: Cell cycle organisation > mitosis and meiosis > chromosome segregation > kinetochore proteins > NDC80 outer kinetochore complex > component SPC25
Species: Davidia involucrata
Database: MapMan bin assignment (PLAZA 5.0)
Identifier: 13.3.2.3.2.3
Parent bin: Cell cycle organisation > mitosis and meiosis > chromosome segregation > kinetochore proteins > NDC80 outer kinetochore complex

Genes assigned to this bin (2):
- Dinv20620
- Dinv38556
